Folate biosynthesis - Spirillospora sp. NBC_01491
KEGG pathway spiq00790
Organism: Spirillospora sp. NBC_01491 (Prokaryotes > Bacteria > Actinomycetota > Spirillospora)
Projected from a reference pathway through KEGG orthologs, so not all of it need apply to this organism.
Class: Metabolism > Metabolism of cofactors and vitamins

[Tetrahydrofolate biosynthesis, GTP => THF (module M00126, partly present)]
Step 1: GTP => Formamidopyrimidine nucleoside triphosphate. GTP + H2O <=> Formamidopyrimidine nucleoside triphosphate (R00428, EC 3.5.4.16). Catalysed by GTP cyclohydrolase IA: folE (OHA34_20810).
Step 2: Formamidopyrimidine nucleoside triphosphate => 2,5-Diaminopyrimidine nucleoside triphosphate. Formamidopyrimidine nucleoside triphosphate + H2O <=> 2,5-Diaminopyrimidine nucleoside triphosphate + Formate (R05046, EC 3.5.4.16). Catalysed by GTP cyclohydrolase IA: folE.
Step 3: 2,5-Diaminopyrimidine nucleoside triphosphate <=> 2,5-Diamino-6-(5'-triphosphoryl-3',4'-trihydroxy-2'-oxopentyl)-amino-4-oxopyrimidine (R05048, EC 3.5.4.16). Catalysed by GTP cyclohydrolase IA: folE.
Step 4: 2,5-Diamino-6-(5'-triphosphoryl-3',4'-trihydroxy-2'-oxopentyl)-amino-4-oxopyrimidine => 7,8-Dihydroneopterin 3'-triphosphate. 7,8-Dihydroneopterin 3'-triphosphate + H2O <=> 2,5-Diamino-6-(5'-triphosphoryl-3',4'-trihydroxy-2'-oxopentyl)-amino-4-oxopyrimidine (R04639, EC 3.5.4.16). Catalysed by GTP cyclohydrolase IA: folE.
Step 5: 7,8-Dihydroneopterin 3'-triphosphate => Dihydroneopterin phosphate. Reaction R04638. No gene is listed for this step.
Step 6: Dihydroneopterin phosphate => 7,8-Dihydroneopterin. Reaction R04621. No gene is listed for this step.
* Alternative to steps 5-6: 7,8-Dihydroneopterin 3'-triphosphate => 7,8-Dihydroneopterin. 7,8-Dihydroneopterin 3'-triphosphate + 3 H2O <=> 7,8-Dihydroneopterin + 3 Orthophosphate (R04620, EC 3.1.3.1). Catalysed by alkaline phosphatase: OHA34_22665; alkaline phosphatase D: OHA34_08815, OHA34_11435, OHA34_16390, OHA34_19260.
Step 7: 7,8-Dihydroneopterin => 6-(Hydroxymethyl)-7,8-dihydropterin. 7,8-Dihydroneopterin <=> Glycolaldehyde + 6-(Hydroxymethyl)-7,8-dihydropterin (R03504, EC 4.1.2.25). Catalysed by 7,8-dihydroneopterin aldolase/epimerase/oxygenase: folB (OHA34_20795).
Step 8: 6-(Hydroxymethyl)-7,8-dihydropterin => 6-Hydroxymethyl-7,8-dihydropterin diphosphate. ATP + 6-(Hydroxymethyl)-7,8-dihydropterin <=> AMP + 6-Hydroxymethyl-7,8-dihydropterin diphosphate (R03503, EC 2.7.6.3). Catalysed by 2-amino-4-hydroxy-6-hydroxymethyldihydropteridine diphosphokinase: folK (OHA34_20790).
Step 9: From the product of step 7: 6-(Hydroxymethyl)-7,8-dihydropterin => Dihydropteroate. 6-(Hydroxymethyl)-7,8-dihydropterin + 4-Aminobenzoate <=> Dihydropteroate + H2O (R03066, EC 2.5.1.15). Catalysed by dihydropteroate synthase: folP (OHA34_20805).
Step 10: From the product of step 8: 6-Hydroxymethyl-7,8-dihydropterin diphosphate => Dihydropteroate. 6-Hydroxymethyl-7,8-dihydropterin diphosphate + 4-Aminobenzoate <=> Diphosphate + Dihydropteroate (R03067, EC 2.5.1.15). Catalysed by dihydropteroate synthase: folP.
Step 11: Dihydropteroate => Dihydrofolate. ATP + Dihydropteroate + L-Glutamate <=> ADP + Orthophosphate + Dihydrofolate (R02237, EC 6.3.2.12, 6.3.2.17). Catalysed by dihydrofolate synthase / folylpolyglutamate synthase: OHA34_12970, OHA34_12975.
Step 12: Dihydrofolate <=> Tetrahydrofolate. Reaction R00936 or R00939. No gene is listed for this step.

[Molybdenum cofactor biosynthesis, GTP => molybdenum cofactor (module M00880, partly present)]
Step 1: GTP => (8S)-3',8-Cyclo-7,8-dihydroguanosine 5'-triphosphate. GTP + S-Adenosyl-L-methionine + Reduced acceptor <=> (8S)-3',8-Cyclo-7,8-dihydroguanosine 5'-triphosphate + 5'-Deoxyadenosine + L-Methionine + Acceptor (R09394, EC 4.1.99.22). Catalysed by GTP 3',8-cyclase: moaA (OHA34_01785).
Step 2: (8S)-3',8-Cyclo-7,8-dihydroguanosine 5'-triphosphate => Precursor Z. (8S)-3',8-Cyclo-7,8-dihydroguanosine 5'-triphosphate + H2O <=> Precursor Z + Diphosphate (R11372, EC 4.6.1.17). Catalysed by cyclic pyranopterin monophosphate synthase: moaC (OHA34_28875).
Step 3: Precursor Z => Molybdopterin. Precursor Z + 2 Thiocarboxy-[sulfur-carrier protein] <=> Molybdopterin + 2 Sulfur-carrier protein (R09395, EC 2.8.1.12). Catalysed by molybdopterin synthase catalytic subunit: OHA34_31090.
Step 4: Molybdopterin => Adenylated molybdopterin. Reaction R09726. No gene is listed for this step.
Step 5: Adenylated molybdopterin => Molybdoenzyme molybdenum cofactor. Adenylated molybdopterin + Molybdate <=> Molybdoenzyme molybdenum cofactor + AMP + H2O (R09735, EC 2.10.1.1). Catalysed by molybdopterin molybdotransferase: OHA34_28870.

[Further reactions]
* GTP => 2,5-Diamino-6-(5-phospho-D-ribosylamino)pyrimidin-4(3H)-one. GTP + 4 H2O <=> Formate + 2,5-Diamino-6-(5-phospho-D-ribosylamino)pyrimidin-4(3H)-one + 2 Orthophosphate (R00425, EC 3.5.4.25). Catalysed by GTP cyclohydrolase II: OHA34_11305; 3,4-dihydroxy 2-butanone 4-phosphate synthase / GTP cyclohydrolase II: OHA34_35910.
* 7,8-Dihydroneopterin => 7,8-Dihydroxanthopterin. 7,8-Dihydroneopterin + Oxygen <=> 7,8-Dihydroxanthopterin + Formate + Glycolaldehyde (R11037, EC 1.13.11.81). Catalysed by 7,8-dihydroneopterin aldolase/epimerase/oxygenase: folB.
* 7,8-Dihydroneopterin <=> 7,8-Dihydromonapterin (R11073, EC 5.1.99.8). Catalysed by 7,8-dihydroneopterin aldolase/epimerase/oxygenase: folB.
* Tetrahydrofolate <=> THF-L-glutamate. ATP + Tetrahydrofolate + L-Glutamate <=> ADP + Orthophosphate + THF-L-glutamate (R00942, EC 6.3.2.17). Catalysed by dihydrofolate synthase / folylpolyglutamate synthase: OHA34_12970, OHA34_12975.
* 4a-Hydroxytetrahydrobiopterin => Dihydrobiopterin. 4a-Hydroxytetrahydrobiopterin <=> Dihydrobiopterin + H2O (R04734, EC 4.2.1.96). Catalysed by 4a-hydroxytetrahydrobiopterin dehydratase: OHA34_02935.
* Chorismate => 4-Amino-4-deoxychorismate. Chorismate + L-Glutamine <=> 4-Amino-4-deoxychorismate + L-Glutamate (R01716, EC 2.6.1.85). Catalysed by para-aminobenzoate synthetase: pabB (OHA34_29110).
* THF-polyglutamate <=> THF-polyglutamate. ATP + THF-polyglutamate(n) + L-Glutamate <=> ADP + Orthophosphate + THF-polyglutamate(n+1) (R04241, EC 6.3.2.17). Catalysed by dihydrofolate synthase / folylpolyglutamate synthase: OHA34_12970, OHA34_12975.
